Organism: Roseivirga seohaensis subsp. aquiponti. Proteins placed by automatic annotation (unreviewed entries).

Sub-pathway: sn-glycerol 3-phosphate from glycerol
Step 1 of 1: glycerol kinase (EC 2.7.1.30). Genes: glpK (OB69_03785, A0A0L8AP62)
  glycerol + ATP = sn-glycerol 3-phosphate + ADP + H(+) [RHEA:21644]

Pathway: glycerol degradation via glycerol kinase pathway (polyol metabolism) in Roseivirga seohaensis subsp. aquiponti.
